RNA biosynthesis > RNA polymerase II-dependent transcription > transcription elongation > PAF1C transcription initiation and elongation complex > component CDC73/PHP
Durio zibethinus, MapMan bin assignment (PLAZA 5.0)

Identifier: 15.3.5.1.5
Parent bin: RNA biosynthesis > RNA polymerase II-dependent transcription > transcription elongation > PAF1C transcription initiation and elongation complex

Genes assigned to this bin (1):
- Duzib052G0918
